UMP biosynthesis I

Organism: Catharanthus roseus
Source: CroseusCyc enzyme list, placed on PMN pathways by enzyme name (computationally predicted pathway/genome database)

Reactions in order:
1. 2 ATP + L-glutamine + hydrogen carbonate + H2O => L-glutamate + carbamoyl phosphate + 2 ADP + phosphate + 2 H+ (EC 6.3.5.5; CARBPSYN-RXN)
   enzyme: carbamoyl phosphate synthetase, encoded by CRO_130814, CRO_129309
2. L-aspartate + carbamoyl phosphate => H+ + N-carbamoyl-L-aspartate + phosphate (EC 2.1.3.2; ASPCARBTRANS-RXN)
   enzyme: aspartate carbamoyltransferase, encoded by CRO_138434
3. H+ + N-carbamoyl-L-aspartate => (S)-dihydroorotate + H2O (EC 3.5.2.3; DIHYDROOROT-RXN)
   enzyme: dihydroorotase, encoded by CRO_137114, CRO_117459
4. an electron-transfer quinone + (S)-dihydroorotate [in] => an electron-transfer quinol + orotate [in] (EC 1.3.5.2; DIHYDROOROTATE-DEHYDROGENASE-RXN; location: inner membrane (sensu Gram-negative Bacteria))
   enzyme: dihydroorotate dehydrogenase, encoded by CRO_134892
5. 5-phospho-α-D-ribose 1-diphosphate + orotate => orotidine 5'-phosphate + diphosphate (EC 2.4.2.10; OROPRIBTRANS-RXN)
   enzyme: orotate phosphoribosyltransferase, encoded by CRO_128381
6. orotidine 5'-phosphate + H+ => UMP + CO2 (EC 4.1.1.23; OROTPDECARB-RXN)
   enzyme: orotidine-5'-phosphate decarboxylase, encoded by CRO_128381

Genes (7): CRO_130814, CRO_129309, CRO_138434, CRO_137114, CRO_117459, CRO_134892, CRO_128381

Identifier: PWY-5686
Synonyms: uridine-5'-phosphate biosynthesis I; de novo biosynthesis of uridine-5'-phosphate I; de novo biosynthesis of uridine-5'-monophosphate I
Pathway class: UMP Biosynthesis
Part of: superpathway of pyrimidine deoxyribonucleotides de novo biosynthesis; superpathway of pyrimidine ribonucleotides de novo biosynthesis
Linked pathways: UMP -> UTP and CTP de novo biosynthesis; L-aspartate -> L-aspartate biosynthesis; L-glutamine -> L-glutamine biosynthesis I
Evidence in the reference record: experimental

Summary (from the reference record of this pathway):
General background: Besides purines (see superpathway of purine nucleotides de novo biosynthesis I) pyrimidines represent the other class of nucleotides found in all living organisms. Pyrimidines belong to the most important cellular components involved in growth, development and reproduction of plants as well as a large number of essential metabolic progressions such as interconversions from sugar to polysaccharides to glycoproteins and phospholipids [PMID 12369616] [PMID 14977572] [PMID 16024685] [PMID 16669783]. The de novo biosynthesis of pyrimidine nucleotide (this pathway) appears to be one of the most ancient biochemical pathways as it is evolutionary conserved in all species. Although the enzymatic steps in this pathway are conserved throughout all living beings some differences in the enzymes are perceptible between plants and other organisms. While in plants the first three steps are catalyzed by three different proteins such as in bacteria mammals proceed via one multifunctional protein, i.e. CAD (Carbamoylphosphate/synthase-Aspartate/transcarbamoylase-Dihydroorotase) [PMID 8619816]. But then, the last two steps of the pathway are carried out by a bi-functional enzyme in plants and mammals (UMP synthetase) [PMID 2876681] [PMID 9490773] whereas bacteria express two separate proteins for that purpose. Insofar, the plant pathway in terms of enzymes resembles a chimera between prokaryotes and other eukaryotic organisms. All the enzymatic steps but one takes place in the chloroplast [PMID 16664505]. The one exception is the reaction catalyzed by dihydroorotate dehydrogenase, forming orotate (OA) from dihydroorotate (DHO) that has been found to occur in the mitochondria. Therefore the de novo pyrimidine biosynthesis pathway is distributed between two different subcellular locations implying the involvement of transporters. These transporters have to organize the transport of DHO into and OR out of the mitochondria to provide the UMP synthase with the substrate for the final reaction that forms UMP. So far, none of those transporters have been identified yet but recent research concerning a large family of nucleoside transporters in Arabidopsis thaliana indicate that some of them may be functional complementary to transporters involved in yeast pyrimidine metabolism such as the yeast uracil permease [PMID 12810710]. About the pathway: The de novo pyrimidine nucleotide biosynthetic pathway comprises of six enzymatic steps converting carbamoyl phosphate (CP), aspartate and 5-phosphoribosyl-1-pyrophosphate (PRPP) to the first pyrimidin, i.e. uridine-5'-monophosphate (UMP). The first enzyme, carbamoylphosphate synthase (CPSase) forms carbamoyl-phosphate which is not only an intermediate of pyrimidine synthesis but also a precursor for arginine biosynthesis I (via L-ornithine). The CPAse in plants consists of two subunits which are encoded by different genes. The small subunit (CarA - At3g27740) of CPAse exhibits glutamine amidotransferase activity (EC 6.3.5.5) whereas the large subunit (CarB - At1g29900) catalyzes the CPAse reaction (see ammonium + CO2 + 2 ATP + H2O → carbamoyl-phosphate + 2 ADP + phosphate + 3 H+) and is discussed as having regulatory properties. However, the enzyme has not yet been isolated and functionally characterized in Arabidosis. The next step catalyzed by aspartate transcarbamoylase (ATCase) condensates CP with aspartate and forms carbamoylaspartate (CA) [PMID 8041358] which is cyclizised in the following reaction top form the pyrimidine ring in dihydroorotate. The cDNA of Arabidopsis thaliana encoding for the corresponding enzyme, i.e. dihydroorotase has been isolated but remains to be characterized. The dihydroorotic dehydrogenase, the enzyme oxidizing dihydroorotate to yield orotate has been identified in Arabidopsis by functional complementation of auxotrophic yeast mutants [PMID 1303803] and its purified form shown to be structurally and biochemically different from the corresponding animal enzyme [PMID 12372626]. The final two steps, the condensation of orotate with PRPP forming orotidine 5'-monophosphate (OMP) followed by the decarboylation or OMP to finally form UMP is carried out by the bi-functional UMP synthase. The gene encoding this enzyme merges orotate phosphoribosyltransferase activity (5'-domain) and orotidylate decarboxylase acitivity (3'-domain) which has been shown by functional complementation in yeast mutants deficient in either one of those activities [PMID 8041358]. This step is considered as the rate-limiting step of the overall de novo biosynthesis of pyrimidine nucleotides [PMID 9490773].
